Organism: Medicago truncatula
Source: MapMan bin assignment (PLAZA 5.0)

Genes assigned to this bin (1):
- Medtr6g033275

MapMan bin: RNA processing > organelle machinery > RNA modification > C-to-U RNA editing > PPR-type RNA editing factor activities > RNA editing factor (MEF14)
Identifier: 16.11.3.3.4.12
Parent bin: RNA processing > organelle machinery > RNA modification > C-to-U RNA editing > PPR-type RNA editing factor activities
